ecModel_batch_curated (Yeast-Species-GEMs, ec_Schizosaccharomyces_pombe_GEM): Reactions with no subsystem (part 17 of 20)
Organism: Schizosaccharomyces pombe
3791 reactions and 848 genes.

3183. PA kinase (1-16:1, 2-16:1), vacuolar membrane (r_3341)
   phosphatidate (1-16:1, 2-16:1) + ATP => ADP + 1,2-diacylglycerol 3-diphosphate (1-16:1, 2-16:1)  (vacuolar membrane)

3184. PA kinase (1-16:1, 2-16:1), vacuolar membrane (reversible) (r_3341_REV)
   ADP + 1,2-diacylglycerol 3-diphosphate (1-16:1, 2-16:1) => phosphatidate (1-16:1, 2-16:1) + ATP  (vacuolar membrane)

3185. phosphatidate (1-16:1, 2-16:1) transport, ER membrane-vacuolar membrane (reversible) (r_3830_REV)
   phosphatidate (1-16:1, 2-16:1) [vacuolar membrane] => phosphatidate (1-16:1, 2-16:1) [endoplasmic reticulum membrane]

3186. phosphatidate (1-16:1, 2-16:1) [endoplasmic reticulum membrane] SLIME rxn (r_4082)
   phosphatidate (1-16:1, 2-16:1) [endoplasmic reticulum membrane] => 0.64487 phosphatidate backbone [endoplasmic reticulum membrane] + 0.508826 C16:1 chain [cytoplasm]
   Note: NOTES: pseudo-reaction part of the SLIMEr formalism (PR #112); units in mg/gDWh

3187. phosphatidate (1-16:1, 2-16:1) transport, cell envelope-ER membrane (reversible) (r_3904_REV)
   phosphatidate (1-16:1, 2-16:1) [endoplasmic reticulum membrane] => phosphatidate (1-16:1, 2-16:1) [cell envelope]

3188. phosphatidate (1-16:1, 2-16:1) transport, cell envelope-ER membrane (r_3904)
   phosphatidate (1-16:1, 2-16:1) [cell envelope] => phosphatidate (1-16:1, 2-16:1) [endoplasmic reticulum membrane]

3189. PA kinase (1-18:0, 2-16:1), Golgi membrane (r_3334)
   phosphatidate (1-18:0, 2-16:1) + ATP => ADP + 1,2-diacylglycerol 3-diphosphate (1-18:0, 2-16:1)  (Golgi membrane)

3190. PA kinase (1-18:0, 2-16:1), Golgi membrane (reversible) (r_3334_REV)
   ADP + 1,2-diacylglycerol 3-diphosphate (1-18:0, 2-16:1) => phosphatidate (1-18:0, 2-16:1) + ATP  (Golgi membrane)

3191. phosphatidate (1-18:0, 2-16:1) transport, ER membrane-Golgi membrane (reversible) (r_3799_REV)
   phosphatidate (1-18:0, 2-16:1) [Golgi membrane] => phosphatidate (1-18:0, 2-16:1) [endoplasmic reticulum membrane]

3192. phosphatidate (1-18:0, 2-16:1) transport, ER membrane-mitochondrial membrane (r_3761)
   phosphatidate (1-18:0, 2-16:1) [endoplasmic reticulum membrane] => phosphatidate (1-18:0, 2-16:1) [mitochondrial membrane]

3193. phosphatidate (1-18:0, 2-16:1) transport, ER membrane-mitochondrial membrane (reversible) (r_3761_REV)
   phosphatidate (1-18:0, 2-16:1) [mitochondrial membrane] => phosphatidate (1-18:0, 2-16:1) [endoplasmic reticulum membrane]

3194. phosphatidate (1-18:0, 2-16:1) transport, ER membrane-Golgi membrane (r_3799)
   phosphatidate (1-18:0, 2-16:1) [endoplasmic reticulum membrane] => phosphatidate (1-18:0, 2-16:1) [Golgi membrane]

3195. phosphatidate (1-18:0, 2-16:1) transport, ER membrane-vacuolar membrane (r_3831)
   phosphatidate (1-18:0, 2-16:1) [endoplasmic reticulum membrane] => phosphatidate (1-18:0, 2-16:1) [vacuolar membrane]

3196. PA kinase (1-18:0, 2-16:1), vacuolar membrane (r_3342)
   phosphatidate (1-18:0, 2-16:1) + ATP => ADP + 1,2-diacylglycerol 3-diphosphate (1-18:0, 2-16:1)  (vacuolar membrane)

3197. PA kinase (1-18:0, 2-16:1), vacuolar membrane (reversible) (r_3342_REV)
   ADP + 1,2-diacylglycerol 3-diphosphate (1-18:0, 2-16:1) => phosphatidate (1-18:0, 2-16:1) + ATP  (vacuolar membrane)

3198. phosphatidate (1-18:0, 2-16:1) transport, ER membrane-vacuolar membrane (reversible) (r_3831_REV)
   phosphatidate (1-18:0, 2-16:1) [vacuolar membrane] => phosphatidate (1-18:0, 2-16:1) [endoplasmic reticulum membrane]

3199. phosphatidate (1-18:0, 2-16:1) [endoplasmic reticulum membrane] SLIME rxn (r_4084)
   phosphatidate (1-18:0, 2-16:1) [endoplasmic reticulum membrane] => 0.67494 phosphatidate backbone [endoplasmic reticulum membrane] + 0.254413 C16:1 chain [cytoplasm] + 0.284483 C18:0 chain [cytoplasm]
   Note: NOTES: pseudo-reaction part of the SLIMEr formalism (PR #112); units in mg/gDWh

3200. phosphatidate (1-18:0, 2-16:1) transport, cell envelope-ER membrane (reversible) (r_3905_REV)
   phosphatidate (1-18:0, 2-16:1) [endoplasmic reticulum membrane] => phosphatidate (1-18:0, 2-16:1) [cell envelope]

3201. phosphatidate (1-18:0, 2-16:1) transport, cell envelope-ER membrane (r_3905)
   phosphatidate (1-18:0, 2-16:1) [cell envelope] => phosphatidate (1-18:0, 2-16:1) [endoplasmic reticulum membrane]

3202. PA kinase (1-18:1, 2-16:1), Golgi membrane (r_3335)
   phosphatidate (1-18:1, 2-16:1) + ATP => ADP + 1,2-diacylglycerol 3-diphosphate (1-18:1, 2-16:1)  (Golgi membrane)

3203. PA kinase (1-18:1, 2-16:1), Golgi membrane (reversible) (r_3335_REV)
   ADP + 1,2-diacylglycerol 3-diphosphate (1-18:1, 2-16:1) => phosphatidate (1-18:1, 2-16:1) + ATP  (Golgi membrane)

3204. phosphatidate (1-18:1, 2-16:1) transport, ER membrane-Golgi membrane (reversible) (r_3800_REV)
   phosphatidate (1-18:1, 2-16:1) [Golgi membrane] => phosphatidate (1-18:1, 2-16:1) [endoplasmic reticulum membrane]

3205. phosphatidate (1-18:1, 2-16:1) transport, ER membrane-mitochondrial membrane (r_3762)
   phosphatidate (1-18:1, 2-16:1) [endoplasmic reticulum membrane] => phosphatidate (1-18:1, 2-16:1) [mitochondrial membrane]

3206. phosphatidate (1-18:1, 2-16:1) transport, ER membrane-mitochondrial membrane (reversible) (r_3762_REV)
   phosphatidate (1-18:1, 2-16:1) [mitochondrial membrane] => phosphatidate (1-18:1, 2-16:1) [endoplasmic reticulum membrane]

3207. phosphatidate (1-18:1, 2-16:1) transport, ER membrane-Golgi membrane (r_3800)
   phosphatidate (1-18:1, 2-16:1) [endoplasmic reticulum membrane] => phosphatidate (1-18:1, 2-16:1) [Golgi membrane]

3208. phosphatidate (1-18:1, 2-16:1) transport, ER membrane-vacuolar membrane (r_3832)
   phosphatidate (1-18:1, 2-16:1) [endoplasmic reticulum membrane] => phosphatidate (1-18:1, 2-16:1) [vacuolar membrane]

3209. PA kinase (1-18:1, 2-16:1), vacuolar membrane (r_3343)
   phosphatidate (1-18:1, 2-16:1) + ATP => ADP + 1,2-diacylglycerol 3-diphosphate (1-18:1, 2-16:1)  (vacuolar membrane)

3210. PA kinase (1-18:1, 2-16:1), vacuolar membrane (reversible) (r_3343_REV)
   ADP + 1,2-diacylglycerol 3-diphosphate (1-18:1, 2-16:1) => phosphatidate (1-18:1, 2-16:1) + ATP  (vacuolar membrane)

3211. phosphatidate (1-18:1, 2-16:1) transport, ER membrane-vacuolar membrane (reversible) (r_3832_REV)
   phosphatidate (1-18:1, 2-16:1) [vacuolar membrane] => phosphatidate (1-18:1, 2-16:1) [endoplasmic reticulum membrane]

3212. phosphatidate (1-18:1, 2-16:1) [endoplasmic reticulum membrane] SLIME rxn (r_4086)
   phosphatidate (1-18:1, 2-16:1) [endoplasmic reticulum membrane] => 0.672924 phosphatidate backbone [endoplasmic reticulum membrane] + 0.254413 C16:1 chain [cytoplasm] + 0.282467 C18:1 chain [cytoplasm]
   Note: NOTES: pseudo-reaction part of the SLIMEr formalism (PR #112); units in mg/gDWh

3213. phosphatidate (1-18:1, 2-16:1) transport, cell envelope-ER membrane (reversible) (r_3906_REV)
   phosphatidate (1-18:1, 2-16:1) [endoplasmic reticulum membrane] => phosphatidate (1-18:1, 2-16:1) [cell envelope]

3214. phosphatidate (1-18:1, 2-16:1) transport, cell envelope-ER membrane (r_3906)
   phosphatidate (1-18:1, 2-16:1) [cell envelope] => phosphatidate (1-18:1, 2-16:1) [endoplasmic reticulum membrane]

3215. PA kinase (1-16:0, 2-18:1), Golgi membrane (r_3336)
   phosphatidate (1-16:0, 2-18:1) + ATP => ADP + 1,2-diacylglycerol 3-diphosphate (1-16:0, 2-18:1)  (Golgi membrane)

3216. PA kinase (1-16:0, 2-18:1), Golgi membrane (reversible) (r_3336_REV)
   ADP + 1,2-diacylglycerol 3-diphosphate (1-16:0, 2-18:1) => phosphatidate (1-16:0, 2-18:1) + ATP  (Golgi membrane)

3217. phosphatidate (1-16:0, 2-18:1) transport, ER membrane-Golgi membrane (reversible) (r_3801_REV)
   phosphatidate (1-16:0, 2-18:1) [Golgi membrane] => phosphatidate (1-16:0, 2-18:1) [endoplasmic reticulum membrane]

3218. phosphatidate (1-16:0, 2-18:1) transport, ER membrane-mitochondrial membrane (r_3763)
   phosphatidate (1-16:0, 2-18:1) [endoplasmic reticulum membrane] => phosphatidate (1-16:0, 2-18:1) [mitochondrial membrane]

3219. phosphatidate (1-16:0, 2-18:1) transport, ER membrane-mitochondrial membrane (reversible) (r_3763_REV)
   phosphatidate (1-16:0, 2-18:1) [mitochondrial membrane] => phosphatidate (1-16:0, 2-18:1) [endoplasmic reticulum membrane]

3220. phosphatidate (1-16:0, 2-18:1) transport, ER membrane-Golgi membrane (r_3801)
   phosphatidate (1-16:0, 2-18:1) [endoplasmic reticulum membrane] => phosphatidate (1-16:0, 2-18:1) [Golgi membrane]

3221. phosphatidate (1-16:0, 2-18:1) transport, ER membrane-vacuolar membrane (r_3833)
   phosphatidate (1-16:0, 2-18:1) [endoplasmic reticulum membrane] => phosphatidate (1-16:0, 2-18:1) [vacuolar membrane]

3222. PA kinase (1-16:0, 2-18:1), vacuolar membrane (r_3344)
   phosphatidate (1-16:0, 2-18:1) + ATP => ADP + 1,2-diacylglycerol 3-diphosphate (1-16:0, 2-18:1)  (vacuolar membrane)

3223. PA kinase (1-16:0, 2-18:1), vacuolar membrane (reversible) (r_3344_REV)
   ADP + 1,2-diacylglycerol 3-diphosphate (1-16:0, 2-18:1) => phosphatidate (1-16:0, 2-18:1) + ATP  (vacuolar membrane)

3224. phosphatidate (1-16:0, 2-18:1) transport, ER membrane-vacuolar membrane (reversible) (r_3833_REV)
   phosphatidate (1-16:0, 2-18:1) [vacuolar membrane] => phosphatidate (1-16:0, 2-18:1) [endoplasmic reticulum membrane]

3225. phosphatidate (1-16:0, 2-18:1) [endoplasmic reticulum membrane] SLIME rxn (r_4081)
   phosphatidate (1-16:0, 2-18:1) [endoplasmic reticulum membrane] => 0.67494 phosphatidate backbone [endoplasmic reticulum membrane] + 0.256429 C16:0 chain [cytoplasm] + 0.282467 C18:1 chain [cytoplasm]
   Note: NOTES: pseudo-reaction part of the SLIMEr formalism (PR #112); units in mg/gDWh

3226. phosphatidate (1-16:0, 2-18:1) transport, lipid particle-ER membrane (reversible) (r_3755_REV)
   phosphatidate (1-16:0, 2-18:1) [endoplasmic reticulum membrane] => phosphatidate (1-16:0, 2-18:1) [lipid particle]

3227. phosphatidate (1-16:0, 2-18:1) transport, lipid particle-ER membrane (r_3755)
   phosphatidate (1-16:0, 2-18:1) [lipid particle] => phosphatidate (1-16:0, 2-18:1) [endoplasmic reticulum membrane]

3228. phosphatidate (1-16:0, 2-18:1) transport, cell envelope-ER membrane (reversible) (r_3907_REV)
   phosphatidate (1-16:0, 2-18:1) [endoplasmic reticulum membrane] => phosphatidate (1-16:0, 2-18:1) [cell envelope]

3229. phosphatidate (1-16:0, 2-18:1) transport, cell envelope-ER membrane (r_3907)
   phosphatidate (1-16:0, 2-18:1) [cell envelope] => phosphatidate (1-16:0, 2-18:1) [endoplasmic reticulum membrane]

3230. PA kinase (1-16:1, 2-18:1), Golgi membrane (r_3337)
   phosphatidate (1-16:1, 2-18:1) + ATP => ADP + 1,2-diacylglycerol 3-diphosphate (1-16:1, 2-18:1)  (Golgi membrane)

3231. PA kinase (1-16:1, 2-18:1), Golgi membrane (reversible) (r_3337_REV)
   ADP + 1,2-diacylglycerol 3-diphosphate (1-16:1, 2-18:1) => phosphatidate (1-16:1, 2-18:1) + ATP  (Golgi membrane)

3232. phosphatidate (1-16:1, 2-18:1) transport, ER membrane-Golgi membrane (reversible) (r_3802_REV)
   phosphatidate (1-16:1, 2-18:1) [Golgi membrane] => phosphatidate (1-16:1, 2-18:1) [endoplasmic reticulum membrane]

3233. phosphatidate (1-16:1, 2-18:1) transport, ER membrane-mitochondrial membrane (r_3764)
   phosphatidate (1-16:1, 2-18:1) [endoplasmic reticulum membrane] => phosphatidate (1-16:1, 2-18:1) [mitochondrial membrane]

3234. phosphatidate (1-16:1, 2-18:1) transport, ER membrane-mitochondrial membrane (reversible) (r_3764_REV)
   phosphatidate (1-16:1, 2-18:1) [mitochondrial membrane] => phosphatidate (1-16:1, 2-18:1) [endoplasmic reticulum membrane]

3235. phosphatidate (1-16:1, 2-18:1) transport, ER membrane-Golgi membrane (r_3802)
   phosphatidate (1-16:1, 2-18:1) [endoplasmic reticulum membrane] => phosphatidate (1-16:1, 2-18:1) [Golgi membrane]

3236. phosphatidate (1-16:1, 2-18:1) transport, ER membrane-vacuolar membrane (r_3834)
   phosphatidate (1-16:1, 2-18:1) [endoplasmic reticulum membrane] => phosphatidate (1-16:1, 2-18:1) [vacuolar membrane]

3237. PA kinase (1-16:1, 2-18:1), vacuolar membrane (r_3345)
   phosphatidate (1-16:1, 2-18:1) + ATP => ADP + 1,2-diacylglycerol 3-diphosphate (1-16:1, 2-18:1)  (vacuolar membrane)

3238. PA kinase (1-16:1, 2-18:1), vacuolar membrane (reversible) (r_3345_REV)
   ADP + 1,2-diacylglycerol 3-diphosphate (1-16:1, 2-18:1) => phosphatidate (1-16:1, 2-18:1) + ATP  (vacuolar membrane)

3239. phosphatidate (1-16:1, 2-18:1) transport, ER membrane-vacuolar membrane (reversible) (r_3834_REV)
   phosphatidate (1-16:1, 2-18:1) [vacuolar membrane] => phosphatidate (1-16:1, 2-18:1) [endoplasmic reticulum membrane]

3240. phosphatidate (1-16:1, 2-18:1) [endoplasmic reticulum membrane] SLIME rxn (r_4083)
   phosphatidate (1-16:1, 2-18:1) [endoplasmic reticulum membrane] => 0.672924 phosphatidate backbone [endoplasmic reticulum membrane] + 0.254413 C16:1 chain [cytoplasm] + 0.282467 C18:1 chain [cytoplasm]
   Note: NOTES: pseudo-reaction part of the SLIMEr formalism (PR #112); units in mg/gDWh

3241. phosphatidate (1-16:1, 2-18:1) transport, lipid particle-ER membrane (reversible) (r_3756_REV)
   phosphatidate (1-16:1, 2-18:1) [endoplasmic reticulum membrane] => phosphatidate (1-16:1, 2-18:1) [lipid particle]

3242. phosphatidate (1-16:1, 2-18:1) transport, lipid particle-ER membrane (r_3756)
   phosphatidate (1-16:1, 2-18:1) [lipid particle] => phosphatidate (1-16:1, 2-18:1) [endoplasmic reticulum membrane]

3243. phosphatidate (1-16:1, 2-18:1) transport, cell envelope-ER membrane (reversible) (r_3908_REV)
   phosphatidate (1-16:1, 2-18:1) [endoplasmic reticulum membrane] => phosphatidate (1-16:1, 2-18:1) [cell envelope]

3244. phosphatidate (1-16:1, 2-18:1) transport, cell envelope-ER membrane (r_3908)
   phosphatidate (1-16:1, 2-18:1) [cell envelope] => phosphatidate (1-16:1, 2-18:1) [endoplasmic reticulum membrane]

3245. PA kinase (1-18:0, 2-18:1), Golgi membrane (r_3338)
   phosphatidate (1-18:0, 2-18:1) + ATP => ADP + 1,2-diacylglycerol 3-diphosphate (1-18:0, 2-18:1)  (Golgi membrane)

3246. PA kinase (1-18:0, 2-18:1), Golgi membrane (reversible) (r_3338_REV)
   ADP + 1,2-diacylglycerol 3-diphosphate (1-18:0, 2-18:1) => phosphatidate (1-18:0, 2-18:1) + ATP  (Golgi membrane)

3247. phosphatidate (1-18:0, 2-18:1) transport, ER membrane-Golgi membrane (reversible) (r_3803_REV)
   phosphatidate (1-18:0, 2-18:1) [Golgi membrane] => phosphatidate (1-18:0, 2-18:1) [endoplasmic reticulum membrane]

3248. phosphatidate (1-18:0, 2-18:1) transport, ER membrane-Golgi membrane (r_3803)
   phosphatidate (1-18:0, 2-18:1) [endoplasmic reticulum membrane] => phosphatidate (1-18:0, 2-18:1) [Golgi membrane]

3249. phosphatidate (1-18:0, 2-18:1) transport, ER membrane-vacuolar membrane (r_3835)
   phosphatidate (1-18:0, 2-18:1) [endoplasmic reticulum membrane] => phosphatidate (1-18:0, 2-18:1) [vacuolar membrane]

3250. PA kinase (1-18:0, 2-18:1), vacuolar membrane (r_3346)
   phosphatidate (1-18:0, 2-18:1) + ATP => ADP + 1,2-diacylglycerol 3-diphosphate (1-18:0, 2-18:1)  (vacuolar membrane)

3251. PA kinase (1-18:0, 2-18:1), vacuolar membrane (reversible) (r_3346_REV)
   ADP + 1,2-diacylglycerol 3-diphosphate (1-18:0, 2-18:1) => phosphatidate (1-18:0, 2-18:1) + ATP  (vacuolar membrane)

3252. phosphatidate (1-18:0, 2-18:1) transport, ER membrane-vacuolar membrane (reversible) (r_3835_REV)
   phosphatidate (1-18:0, 2-18:1) [vacuolar membrane] => phosphatidate (1-18:0, 2-18:1) [endoplasmic reticulum membrane]

3253. phosphatidate (1-18:0, 2-18:1) [endoplasmic reticulum membrane] SLIME rxn (r_4085)
   phosphatidate (1-18:0, 2-18:1) [endoplasmic reticulum membrane] => 0.702993 phosphatidate backbone [endoplasmic reticulum membrane] + 0.284483 C18:0 chain [cytoplasm] + 0.282467 C18:1 chain [cytoplasm]
   Note: NOTES: pseudo-reaction part of the SLIMEr formalism (PR #112); units in mg/gDWh

3254. phosphatidate (1-18:0, 2-18:1) transport, lipid particle-ER membrane (reversible) (r_3757_REV)
   phosphatidate (1-18:0, 2-18:1) [endoplasmic reticulum membrane] => phosphatidate (1-18:0, 2-18:1) [lipid particle]

3255. phosphatidate (1-18:0, 2-18:1) transport, lipid particle-ER membrane (r_3757)
   phosphatidate (1-18:0, 2-18:1) [lipid particle] => phosphatidate (1-18:0, 2-18:1) [endoplasmic reticulum membrane]

3256. phosphatidate (1-18:0, 2-18:1) transport, cell envelope-ER membrane (reversible) (r_3909_REV)
   phosphatidate (1-18:0, 2-18:1) [endoplasmic reticulum membrane] => phosphatidate (1-18:0, 2-18:1) [cell envelope]

3257. phosphatidate (1-18:0, 2-18:1) transport, cell envelope-ER membrane (r_3909)
   phosphatidate (1-18:0, 2-18:1) [cell envelope] => phosphatidate (1-18:0, 2-18:1) [endoplasmic reticulum membrane]

3258. PA kinase (1-18:1, 2-18:1), Golgi membrane (r_3339)
   phosphatidate (1-18:1, 2-18:1) + ATP => ADP + 1,2-diacylglycerol 3-diphosphate (1-18:1, 2-18:1)  (Golgi membrane)

3259. PA kinase (1-18:1, 2-18:1), Golgi membrane (reversible) (r_3339_REV)
   ADP + 1,2-diacylglycerol 3-diphosphate (1-18:1, 2-18:1) => phosphatidate (1-18:1, 2-18:1) + ATP  (Golgi membrane)

3260. phosphatidate (1-18:1, 2-18:1) transport, ER membrane-Golgi membrane (reversible) (r_3804_REV)
   phosphatidate (1-18:1, 2-18:1) [Golgi membrane] => phosphatidate (1-18:1, 2-18:1) [endoplasmic reticulum membrane]

3261. phosphatidate (1-18:1, 2-18:1) transport, ER membrane-Golgi membrane (r_3804)
   phosphatidate (1-18:1, 2-18:1) [endoplasmic reticulum membrane] => phosphatidate (1-18:1, 2-18:1) [Golgi membrane]

3262. phosphatidate (1-18:1, 2-18:1) transport, ER membrane-vacuolar membrane (r_3836)
   phosphatidate (1-18:1, 2-18:1) [endoplasmic reticulum membrane] => phosphatidate (1-18:1, 2-18:1) [vacuolar membrane]

3263. PA kinase (1-18:1, 2-18:1), vacuolar membrane (r_3347)
   phosphatidate (1-18:1, 2-18:1) + ATP => ADP + 1,2-diacylglycerol 3-diphosphate (1-18:1, 2-18:1)  (vacuolar membrane)

3264. PA kinase (1-18:1, 2-18:1), vacuolar membrane (reversible) (r_3347_REV)
   ADP + 1,2-diacylglycerol 3-diphosphate (1-18:1, 2-18:1) => phosphatidate (1-18:1, 2-18:1) + ATP  (vacuolar membrane)

3265. phosphatidate (1-18:1, 2-18:1) transport, ER membrane-vacuolar membrane (reversible) (r_3836_REV)
   phosphatidate (1-18:1, 2-18:1) [vacuolar membrane] => phosphatidate (1-18:1, 2-18:1) [endoplasmic reticulum membrane]

3266. phosphatidate (1-18:1, 2-18:1) [endoplasmic reticulum membrane] SLIME rxn (r_4087)
   phosphatidate (1-18:1, 2-18:1) [endoplasmic reticulum membrane] => 0.700978 phosphatidate backbone [endoplasmic reticulum membrane] + 0.564934 C18:1 chain [cytoplasm]
   Note: NOTES: pseudo-reaction part of the SLIMEr formalism (PR #112); units in mg/gDWh

3267. phosphatidate (1-18:1, 2-18:1) transport, lipid particle-ER membrane (reversible) (r_3758_REV)
   phosphatidate (1-18:1, 2-18:1) [endoplasmic reticulum membrane] => phosphatidate (1-18:1, 2-18:1) [lipid particle]

3268. phosphatidate (1-18:1, 2-18:1) transport, lipid particle-ER membrane (r_3758)
   phosphatidate (1-18:1, 2-18:1) [lipid particle] => phosphatidate (1-18:1, 2-18:1) [endoplasmic reticulum membrane]

3269. phosphatidate (1-18:1, 2-18:1) transport, cell envelope-ER membrane (reversible) (r_3910_REV)
   phosphatidate (1-18:1, 2-18:1) [endoplasmic reticulum membrane] => phosphatidate (1-18:1, 2-18:1) [cell envelope]

3270. phosphatidate (1-18:1, 2-18:1) transport, cell envelope-ER membrane (r_3910)
   phosphatidate (1-18:1, 2-18:1) [cell envelope] => phosphatidate (1-18:1, 2-18:1) [endoplasmic reticulum membrane]

3271. malonyl-CoA transport, cytoplasm-ER membrane (r_3514)
   malonyl-CoA [cytoplasm] => malonyl-CoA [endoplasmic reticulum membrane]

3272. malonyl-CoA transport, cytoplasm-ER membrane (reversible) (r_3514_REV)
   malonyl-CoA [endoplasmic reticulum membrane] => malonyl-CoA [cytoplasm]

3273. lauroyl-CoA transport, cytoplasm-ER membrane (r_3515)
   lauroyl-CoA [cytoplasm] => lauroyl-CoA [endoplasmic reticulum membrane]

3274. lauroyl-CoA transport, cytoplasm-ER membrane (reversible) (r_3515_REV)
   lauroyl-CoA [endoplasmic reticulum membrane] => lauroyl-CoA [cytoplasm]

3275. lauroyl-CoA transport, cytoplasm-lipid particle (r_3575)
   lauroyl-CoA [cytoplasm] => lauroyl-CoA [lipid particle]

3276. lauroyl-CoA transport, cytoplasm-lipid particle (reversible) (r_3575_REV)
   lauroyl-CoA [lipid particle] => lauroyl-CoA [cytoplasm]

3277. myristoyl-CoA transport, cytoplasm-ER membrane (r_3516)
   myristoyl-CoA [cytoplasm] => myristoyl-CoA [endoplasmic reticulum membrane]

3278. myristoyl-CoA transport, cytoplasm-ER membrane (reversible) (r_3516_REV)
   myristoyl-CoA [endoplasmic reticulum membrane] => myristoyl-CoA [cytoplasm]

3279. myristoyl-CoA transport, cytoplasm-lipid particle (r_3576)
   myristoyl-CoA [cytoplasm] => myristoyl-CoA [lipid particle]

3280. myristoyl-CoA transport, cytoplasm-lipid particle (reversible) (r_3576_REV)
   myristoyl-CoA [lipid particle] => myristoyl-CoA [cytoplasm]

3281. palmitoleoyl-CoA transport, cytoplasm-ER membrane (r_3518)
   palmitoleoyl-CoA(4-) [cytoplasm] => palmitoleoyl-CoA(4-) [endoplasmic reticulum membrane]

3282. palmitoleoyl-CoA transport, cytoplasm-ER membrane (reversible) (r_3518_REV)
   palmitoleoyl-CoA(4-) [endoplasmic reticulum membrane] => palmitoleoyl-CoA(4-) [cytoplasm]

3283. palmitoleoyl-CoA transport, cytoplasm-lipid particle (r_3578)
   palmitoleoyl-CoA(4-) [cytoplasm] => palmitoleoyl-CoA(4-) [lipid particle]

3284. palmitoleoyl-CoA transport, cytoplasm-lipid particle (reversible) (r_3578_REV)
   palmitoleoyl-CoA(4-) [lipid particle] => palmitoleoyl-CoA(4-) [cytoplasm]

3285. palmitoleoyl-CoA transport, cytoplasm-mitochondrial membrane (r_3670)
   palmitoleoyl-CoA(4-) [cytoplasm] => palmitoleoyl-CoA(4-) [mitochondrial membrane]

3286. palmitoleoyl-CoA transport, cytoplasm-mitochondrial membrane (reversible) (r_3670_REV)
   palmitoleoyl-CoA(4-) [mitochondrial membrane] => palmitoleoyl-CoA(4-) [cytoplasm]

3287. oleoyl-CoA transport, cytoplasm-ER membrane (r_3520)
   oleoyl-CoA [cytoplasm] => oleoyl-CoA [endoplasmic reticulum membrane]

3288. oleoyl-CoA transport, cytoplasm-ER membrane (reversible) (r_3520_REV)
   oleoyl-CoA [endoplasmic reticulum membrane] => oleoyl-CoA [cytoplasm]

3289. oleoyl-CoA transport, cytoplasm-lipid particle (r_3580)
   oleoyl-CoA [cytoplasm] => oleoyl-CoA [lipid particle]

3290. oleoyl-CoA transport, cytoplasm-lipid particle (reversible) (r_3580_REV)
   oleoyl-CoA [lipid particle] => oleoyl-CoA [cytoplasm]

3291. oleoyl-CoA transport, cytoplasm-mitochondrial membrane (r_3671)
   oleoyl-CoA [cytoplasm] => oleoyl-CoA [mitochondrial membrane]

3292. oleoyl-CoA transport, cytoplasm-mitochondrial membrane (reversible) (r_3671_REV)
   oleoyl-CoA [mitochondrial membrane] => oleoyl-CoA [cytoplasm]

3293. icosanoyl-CoA transport, cytoplasm-ER membrane (r_3521)
   icosanoyl-CoA [cytoplasm] => icosanoyl-CoA [endoplasmic reticulum membrane]

3294. icosanoyl-CoA transport, cytoplasm-ER membrane (reversible) (r_3521_REV)
   icosanoyl-CoA [endoplasmic reticulum membrane] => icosanoyl-CoA [cytoplasm]

3295. icosanoyl-CoA transport, cell envelope-cytoplasm (reversible) (r_3612_REV)
   icosanoyl-CoA [cytoplasm] => icosanoyl-CoA [cell envelope]

3296. icosanoyl-CoA transport, cell envelope-cytoplasm (r_3612)
   icosanoyl-CoA [cell envelope] => icosanoyl-CoA [cytoplasm]

3297. docosanoyl-CoA transport, cytoplasm-ER membrane (r_3522)
   docosanoyl-CoA [cytoplasm] => docosanoyl-CoA [endoplasmic reticulum membrane]

3298. docosanoyl-CoA transport, cytoplasm-ER membrane (reversible) (r_3522_REV)
   docosanoyl-CoA [endoplasmic reticulum membrane] => docosanoyl-CoA [cytoplasm]

3299. docosanoyl-CoA transport, lipid particle-cytoplasm (reversible) (r_3598_REV)
   docosanoyl-CoA [cytoplasm] => docosanoyl-CoA [lipid particle]

3300. docosanoyl-CoA transport, lipid particle-cytoplasm (r_3598)
   docosanoyl-CoA [lipid particle] => docosanoyl-CoA [cytoplasm]

3301. docosanoyl-CoA transport, cell envelope-cytoplasm (reversible) (r_3613_REV)
   docosanoyl-CoA [cytoplasm] => docosanoyl-CoA [cell envelope]

3302. docosanoyl-CoA transport, cell envelope-cytoplasm (r_3613)
   docosanoyl-CoA [cell envelope] => docosanoyl-CoA [cytoplasm]

3303. CTP transport, cytoplasm-ER membrane (r_3538)
   CTP [cytoplasm] => CTP [endoplasmic reticulum membrane]

3304. CTP transport, cytoplasm-ER membrane (reversible) (r_3538_REV)
   CTP [endoplasmic reticulum membrane] => CTP [cytoplasm]

3305. CDP-ethanolamine transport, cytoplasm-ER membrane (r_3541)
   CDP-ethanolamine [cytoplasm] => CDP-ethanolamine [endoplasmic reticulum membrane]

3306. CDP-ethanolamine transport, cytoplasm-ER membrane (reversible) (r_3541_REV)
   CDP-ethanolamine [endoplasmic reticulum membrane] => CDP-ethanolamine [cytoplasm]

3307. CDP-choline transport, cytoplasm-ER membrane (r_3542)
   CDP-choline [cytoplasm] => CDP-choline [endoplasmic reticulum membrane]

3308. CDP-choline transport, cytoplasm-ER membrane (reversible) (r_3542_REV)
   CDP-choline [endoplasmic reticulum membrane] => CDP-choline [cytoplasm]

3309. 1-phosphatidyl-1D-myo-inositol (1-16:0, 2-16:1) transport, cytoplasm-ER membrane (r_3562)
   1-phosphatidyl-1D-myo-inositol (1-16:0, 2-16:1) [cytoplasm] => 1-phosphatidyl-1D-myo-inositol (1-16:0, 2-16:1) [endoplasmic reticulum membrane]

3310. 1-phosphatidyl-1D-myo-inositol (1-16:0, 2-16:1) transport, ER membrane-Golgi membrane (r_3805)
   1-phosphatidyl-1D-myo-inositol (1-16:0, 2-16:1) [endoplasmic reticulum membrane] => 1-phosphatidyl-1D-myo-inositol (1-16:0, 2-16:1) [Golgi membrane]

3311. 1-phosphatidyl-1D-myo-inositol (1-16:0, 2-16:1) transport, ER membrane-Golgi membrane (reversible) (r_3805_REV)
   1-phosphatidyl-1D-myo-inositol (1-16:0, 2-16:1) [Golgi membrane] => 1-phosphatidyl-1D-myo-inositol (1-16:0, 2-16:1) [endoplasmic reticulum membrane]

3312. 1-phosphatidyl-1D-myo-inositol (1-16:0, 2-16:1) transport, ER membrane-vacuolar membrane (r_3837)
   1-phosphatidyl-1D-myo-inositol (1-16:0, 2-16:1) [endoplasmic reticulum membrane] => 1-phosphatidyl-1D-myo-inositol (1-16:0, 2-16:1) [vacuolar membrane]

3313. 1-phosphatidyl-1D-myo-inositol (1-16:0, 2-16:1) transport, ER membrane-vacuolar membrane (reversible) (r_3837_REV)
   1-phosphatidyl-1D-myo-inositol (1-16:0, 2-16:1) [vacuolar membrane] => 1-phosphatidyl-1D-myo-inositol (1-16:0, 2-16:1) [endoplasmic reticulum membrane]

3314. 1-phosphatidyl-1D-myo-inositol (1-16:0, 2-16:1) transport, ER membrane-cell envelope (r_3869)
   1-phosphatidyl-1D-myo-inositol (1-16:0, 2-16:1) [endoplasmic reticulum membrane] => 1-phosphatidyl-1D-myo-inositol (1-16:0, 2-16:1) [cell envelope]

3315. 1-phosphatidyl-1D-myo-inositol (1-16:0, 2-16:1) transport, ER membrane-cell envelope (reversible) (r_3869_REV)
   1-phosphatidyl-1D-myo-inositol (1-16:0, 2-16:1) [cell envelope] => 1-phosphatidyl-1D-myo-inositol (1-16:0, 2-16:1) [endoplasmic reticulum membrane]

3316. 1-phosphatidyl-1D-myo-inositol (1-16:0, 2-16:1) transport, ER membrane-nucleus (r_3929)
   1-phosphatidyl-1D-myo-inositol (1-16:0, 2-16:1) [endoplasmic reticulum membrane] => 1-phosphatidyl-1D-myo-inositol (1-16:0, 2-16:1) [nucleus]

3317. 1-phosphatidyl-1D-myo-inositol (1-16:0, 2-16:1) transport, ER membrane-nucleus (reversible) (r_3929_REV)
   1-phosphatidyl-1D-myo-inositol (1-16:0, 2-16:1) [nucleus] => 1-phosphatidyl-1D-myo-inositol (1-16:0, 2-16:1) [endoplasmic reticulum membrane]

3318. 1-phosphatidyl-1D-myo-inositol (1-16:0, 2-16:1) transport, cytoplasm-ER membrane (reversible) (r_3562_REV)
   1-phosphatidyl-1D-myo-inositol (1-16:0, 2-16:1) [endoplasmic reticulum membrane] => 1-phosphatidyl-1D-myo-inositol (1-16:0, 2-16:1) [cytoplasm]

3319. 1-phosphatidyl-1D-myo-inositol (1-16:1, 2-16:1) transport, cytoplasm-ER membrane (r_3563)
   1-phosphatidyl-1D-myo-inositol (1-16:1, 2-16:1) [cytoplasm] => 1-phosphatidyl-1D-myo-inositol (1-16:1, 2-16:1) [endoplasmic reticulum membrane]

3320. 1-phosphatidyl-1D-myo-inositol (1-16:1, 2-16:1) transport, ER membrane-Golgi membrane (r_3806)
   1-phosphatidyl-1D-myo-inositol (1-16:1, 2-16:1) [endoplasmic reticulum membrane] => 1-phosphatidyl-1D-myo-inositol (1-16:1, 2-16:1) [Golgi membrane]

3321. 1-phosphatidyl-1D-myo-inositol (1-16:1, 2-16:1) transport, ER membrane-Golgi membrane (reversible) (r_3806_REV)
   1-phosphatidyl-1D-myo-inositol (1-16:1, 2-16:1) [Golgi membrane] => 1-phosphatidyl-1D-myo-inositol (1-16:1, 2-16:1) [endoplasmic reticulum membrane]

3322. 1-phosphatidyl-1D-myo-inositol (1-16:1, 2-16:1) transport, ER membrane-vacuolar membrane (r_3838)
   1-phosphatidyl-1D-myo-inositol (1-16:1, 2-16:1) [endoplasmic reticulum membrane] => 1-phosphatidyl-1D-myo-inositol (1-16:1, 2-16:1) [vacuolar membrane]

3323. 1-phosphatidyl-1D-myo-inositol (1-16:1, 2-16:1) transport, ER membrane-vacuolar membrane (reversible) (r_3838_REV)
   1-phosphatidyl-1D-myo-inositol (1-16:1, 2-16:1) [vacuolar membrane] => 1-phosphatidyl-1D-myo-inositol (1-16:1, 2-16:1) [endoplasmic reticulum membrane]

3324. 1-phosphatidyl-1D-myo-inositol (1-16:1, 2-16:1) transport, ER membrane-cell envelope (r_3870)
   1-phosphatidyl-1D-myo-inositol (1-16:1, 2-16:1) [endoplasmic reticulum membrane] => 1-phosphatidyl-1D-myo-inositol (1-16:1, 2-16:1) [cell envelope]

3325. 1-phosphatidyl-1D-myo-inositol (1-16:1, 2-16:1) transport, ER membrane-cell envelope (reversible) (r_3870_REV)
   1-phosphatidyl-1D-myo-inositol (1-16:1, 2-16:1) [cell envelope] => 1-phosphatidyl-1D-myo-inositol (1-16:1, 2-16:1) [endoplasmic reticulum membrane]

3326. 1-phosphatidyl-1D-myo-inositol (1-16:1, 2-16:1) transport, ER membrane-nucleus (r_3930)
   1-phosphatidyl-1D-myo-inositol (1-16:1, 2-16:1) [endoplasmic reticulum membrane] => 1-phosphatidyl-1D-myo-inositol (1-16:1, 2-16:1) [nucleus]

3327. 1-phosphatidyl-1D-myo-inositol (1-16:1, 2-16:1) transport, ER membrane-nucleus (reversible) (r_3930_REV)
   1-phosphatidyl-1D-myo-inositol (1-16:1, 2-16:1) [nucleus] => 1-phosphatidyl-1D-myo-inositol (1-16:1, 2-16:1) [endoplasmic reticulum membrane]

3328. 1-phosphatidyl-1D-myo-inositol (1-16:1, 2-16:1) transport, cytoplasm-ER membrane (reversible) (r_3563_REV)
   1-phosphatidyl-1D-myo-inositol (1-16:1, 2-16:1) [endoplasmic reticulum membrane] => 1-phosphatidyl-1D-myo-inositol (1-16:1, 2-16:1) [cytoplasm]

3329. 1-phosphatidyl-1D-myo-inositol (1-18:1, 2-16:1) transport, cytoplasm-ER membrane (r_3565)
   1-phosphatidyl-1D-myo-inositol (1-18:1, 2-16:1) [cytoplasm] => 1-phosphatidyl-1D-myo-inositol (1-18:1, 2-16:1) [endoplasmic reticulum membrane]

3330. 1-phosphatidyl-1D-myo-inositol (1-18:1, 2-16:1) transport, ER membrane-Golgi membrane (r_3808)
   1-phosphatidyl-1D-myo-inositol (1-18:1, 2-16:1) [endoplasmic reticulum membrane] => 1-phosphatidyl-1D-myo-inositol (1-18:1, 2-16:1) [Golgi membrane]

3331. 1-phosphatidyl-1D-myo-inositol (1-18:1, 2-16:1) transport, ER membrane-Golgi membrane (reversible) (r_3808_REV)
   1-phosphatidyl-1D-myo-inositol (1-18:1, 2-16:1) [Golgi membrane] => 1-phosphatidyl-1D-myo-inositol (1-18:1, 2-16:1) [endoplasmic reticulum membrane]

3332. 1-phosphatidyl-1D-myo-inositol (1-18:1, 2-16:1) transport, ER membrane-vacuolar membrane (r_3840)
   1-phosphatidyl-1D-myo-inositol (1-18:1, 2-16:1) [endoplasmic reticulum membrane] => 1-phosphatidyl-1D-myo-inositol (1-18:1, 2-16:1) [vacuolar membrane]

3333. 1-phosphatidyl-1D-myo-inositol (1-18:1, 2-16:1) transport, ER membrane-vacuolar membrane (reversible) (r_3840_REV)
   1-phosphatidyl-1D-myo-inositol (1-18:1, 2-16:1) [vacuolar membrane] => 1-phosphatidyl-1D-myo-inositol (1-18:1, 2-16:1) [endoplasmic reticulum membrane]

3334. 1-phosphatidyl-1D-myo-inositol (1-18:1, 2-16:1) transport, ER membrane-cell envelope (r_3872)
   1-phosphatidyl-1D-myo-inositol (1-18:1, 2-16:1) [endoplasmic reticulum membrane] => 1-phosphatidyl-1D-myo-inositol (1-18:1, 2-16:1) [cell envelope]

3335. 1-phosphatidyl-1D-myo-inositol (1-18:1, 2-16:1) transport, ER membrane-cell envelope (reversible) (r_3872_REV)
   1-phosphatidyl-1D-myo-inositol (1-18:1, 2-16:1) [cell envelope] => 1-phosphatidyl-1D-myo-inositol (1-18:1, 2-16:1) [endoplasmic reticulum membrane]

3336. 1-phosphatidyl-1D-myo-inositol (1-18:1, 2-16:1) transport, ER membrane-nucleus (r_3932)
   1-phosphatidyl-1D-myo-inositol (1-18:1, 2-16:1) [endoplasmic reticulum membrane] => 1-phosphatidyl-1D-myo-inositol (1-18:1, 2-16:1) [nucleus]

3337. 1-phosphatidyl-1D-myo-inositol (1-18:1, 2-16:1) transport, ER membrane-nucleus (reversible) (r_3932_REV)
   1-phosphatidyl-1D-myo-inositol (1-18:1, 2-16:1) [nucleus] => 1-phosphatidyl-1D-myo-inositol (1-18:1, 2-16:1) [endoplasmic reticulum membrane]

3338. 1-phosphatidyl-1D-myo-inositol (1-18:1, 2-16:1) transport, cytoplasm-ER membrane (reversible) (r_3565_REV)
   1-phosphatidyl-1D-myo-inositol (1-18:1, 2-16:1) [endoplasmic reticulum membrane] => 1-phosphatidyl-1D-myo-inositol (1-18:1, 2-16:1) [cytoplasm]

3339. 1-phosphatidyl-1D-myo-inositol (1-16:0, 2-18:1) transport, cytoplasm-ER membrane (r_3566)
   1-phosphatidyl-1D-myo-inositol (1-16:0, 2-18:1) [cytoplasm] => 1-phosphatidyl-1D-myo-inositol (1-16:0, 2-18:1) [endoplasmic reticulum membrane]

3340. 1-phosphatidyl-1D-myo-inositol (1-16:0, 2-18:1) transport, ER membrane-Golgi membrane (r_3809)
   1-phosphatidyl-1D-myo-inositol (1-16:0, 2-18:1) [endoplasmic reticulum membrane] => 1-phosphatidyl-1D-myo-inositol (1-16:0, 2-18:1) [Golgi membrane]

3341. 1-phosphatidyl-1D-myo-inositol (1-16:0, 2-18:1) transport, ER membrane-Golgi membrane (reversible) (r_3809_REV)
   1-phosphatidyl-1D-myo-inositol (1-16:0, 2-18:1) [Golgi membrane] => 1-phosphatidyl-1D-myo-inositol (1-16:0, 2-18:1) [endoplasmic reticulum membrane]

3342. 1-phosphatidyl-1D-myo-inositol (1-16:0, 2-18:1) transport, ER membrane-vacuolar membrane (r_3841)
   1-phosphatidyl-1D-myo-inositol (1-16:0, 2-18:1) [endoplasmic reticulum membrane] => 1-phosphatidyl-1D-myo-inositol (1-16:0, 2-18:1) [vacuolar membrane]

3343. 1-phosphatidyl-1D-myo-inositol (1-16:0, 2-18:1) transport, ER membrane-vacuolar membrane (reversible) (r_3841_REV)
   1-phosphatidyl-1D-myo-inositol (1-16:0, 2-18:1) [vacuolar membrane] => 1-phosphatidyl-1D-myo-inositol (1-16:0, 2-18:1) [endoplasmic reticulum membrane]

3344. 1-phosphatidyl-1D-myo-inositol (1-16:0, 2-18:1) transport, ER membrane-cell envelope (r_3873)
   1-phosphatidyl-1D-myo-inositol (1-16:0, 2-18:1) [endoplasmic reticulum membrane] => 1-phosphatidyl-1D-myo-inositol (1-16:0, 2-18:1) [cell envelope]

3345. 1-phosphatidyl-1D-myo-inositol (1-16:0, 2-18:1) transport, ER membrane-cell envelope (reversible) (r_3873_REV)
   1-phosphatidyl-1D-myo-inositol (1-16:0, 2-18:1) [cell envelope] => 1-phosphatidyl-1D-myo-inositol (1-16:0, 2-18:1) [endoplasmic reticulum membrane]

3346. 1-phosphatidyl-1D-myo-inositol (1-16:0, 2-18:1) transport, ER membrane-nucleus (r_3933)
   1-phosphatidyl-1D-myo-inositol (1-16:0, 2-18:1) [endoplasmic reticulum membrane] => 1-phosphatidyl-1D-myo-inositol (1-16:0, 2-18:1) [nucleus]

3347. 1-phosphatidyl-1D-myo-inositol (1-16:0, 2-18:1) transport, ER membrane-nucleus (reversible) (r_3933_REV)
   1-phosphatidyl-1D-myo-inositol (1-16:0, 2-18:1) [nucleus] => 1-phosphatidyl-1D-myo-inositol (1-16:0, 2-18:1) [endoplasmic reticulum membrane]

3348. 1-phosphatidyl-1D-myo-inositol (1-16:0, 2-18:1) transport, cytoplasm-ER membrane (reversible) (r_3566_REV)
   1-phosphatidyl-1D-myo-inositol (1-16:0, 2-18:1) [endoplasmic reticulum membrane] => 1-phosphatidyl-1D-myo-inositol (1-16:0, 2-18:1) [cytoplasm]

3349. 1-phosphatidyl-1D-myo-inositol (1-16:1, 2-18:1) transport, cytoplasm-ER membrane (r_3567)
   1-phosphatidyl-1D-myo-inositol (1-16:1, 2-18:1) [cytoplasm] => 1-phosphatidyl-1D-myo-inositol (1-16:1, 2-18:1) [endoplasmic reticulum membrane]

3350. 1-phosphatidyl-1D-myo-inositol (1-16:1, 2-18:1) transport, ER membrane-Golgi membrane (r_3810)
   1-phosphatidyl-1D-myo-inositol (1-16:1, 2-18:1) [endoplasmic reticulum membrane] => 1-phosphatidyl-1D-myo-inositol (1-16:1, 2-18:1) [Golgi membrane]

3351. 1-phosphatidyl-1D-myo-inositol (1-16:1, 2-18:1) transport, ER membrane-Golgi membrane (reversible) (r_3810_REV)
   1-phosphatidyl-1D-myo-inositol (1-16:1, 2-18:1) [Golgi membrane] => 1-phosphatidyl-1D-myo-inositol (1-16:1, 2-18:1) [endoplasmic reticulum membrane]

3352. 1-phosphatidyl-1D-myo-inositol (1-16:1, 2-18:1) transport, ER membrane-vacuolar membrane (r_3842)
   1-phosphatidyl-1D-myo-inositol (1-16:1, 2-18:1) [endoplasmic reticulum membrane] => 1-phosphatidyl-1D-myo-inositol (1-16:1, 2-18:1) [vacuolar membrane]

3353. 1-phosphatidyl-1D-myo-inositol (1-16:1, 2-18:1) transport, ER membrane-vacuolar membrane (reversible) (r_3842_REV)
   1-phosphatidyl-1D-myo-inositol (1-16:1, 2-18:1) [vacuolar membrane] => 1-phosphatidyl-1D-myo-inositol (1-16:1, 2-18:1) [endoplasmic reticulum membrane]

3354. 1-phosphatidyl-1D-myo-inositol (1-16:1, 2-18:1) transport, ER membrane-cell envelope (r_3874)
   1-phosphatidyl-1D-myo-inositol (1-16:1, 2-18:1) [endoplasmic reticulum membrane] => 1-phosphatidyl-1D-myo-inositol (1-16:1, 2-18:1) [cell envelope]

3355. 1-phosphatidyl-1D-myo-inositol (1-16:1, 2-18:1) transport, ER membrane-cell envelope (reversible) (r_3874_REV)
   1-phosphatidyl-1D-myo-inositol (1-16:1, 2-18:1) [cell envelope] => 1-phosphatidyl-1D-myo-inositol (1-16:1, 2-18:1) [endoplasmic reticulum membrane]

3356. 1-phosphatidyl-1D-myo-inositol (1-16:1, 2-18:1) transport, ER membrane-nucleus (r_3934)
   1-phosphatidyl-1D-myo-inositol (1-16:1, 2-18:1) [endoplasmic reticulum membrane] => 1-phosphatidyl-1D-myo-inositol (1-16:1, 2-18:1) [nucleus]